Cellular processes

Organism: Galdieria sulphuraria
Source: Plant Reactome R-GSU-2894886; GO: cellular process (GO:0009987)

Inferred computationally, by protein orthology, from the curated rice pathway; names of forms and residue numbers follow that pathway's proteins.

Child pathways:
- Cell cycle

Genes (sub-pathways included) (19): Gasu_02880, Gasu_03420, Gasu_04090, Gasu_07680, Gasu_09300, Gasu_13500, Gasu_13810, Gasu_15980, Gasu_18510, Gasu_18650, Gasu_20470, Gasu_24280, Gasu_26090, Gasu_29220, Gasu_35620, Gasu_40950, Gasu_47840, Gasu_58830, Gasu_59480